Endocrine resistance - Macrotis lagotis (bilby)
KEGG pathway mlao01522
Organism: Macrotis lagotis (bilby) (Eukaryotes > Animals > Mammals > other Metatheria)
The steps and any description are KEGG's general ones. This genome's genes are matched to them by orthology.
Only part of this genome's gene assignments is listed here.
Class: Human Diseases > Drug resistance: antineoplastic

Endocrine therapy is a key treatment strategy to control or eradicate hormone-responsive breast cancer. The most commonly used endocrine therapy agents are selective estrogen receptor modulators (SERMs, e.g. tamoxifen), estrogen synthesis inhibitors (e.g. aromatase inhibitors (AIs) such as anastrozole, letrozole, and exemestane), and selective estrogen receptor down-regulators (SERDs, e.g. fulvestrant). However, resistance to these agents has become a major clinical obstacle. Mechanisms of endocrine resistance include loss of ER-alpha expression, altered expression of coactivators or coregulators that play a critical role in ER-mediated gene transcription, ligand-independent growth factor signaling cascades that activate kinases and ER-phosphorylation, altered availability of active tamoxifen metabolites regulated by drug-metabolizing enzymes, such as CYP2D6, and deregulation of the cell cycle and apoptotic machinery.

Interactions and regulation (reference wiring, genes placed by orthology)
- Endoxifen inhibits ESR2.
- Fulvestrant (JAN/USP/INN) inhibits ESR2.
- Estradiol-17beta has lost its interaction with ESR2.
- ESR2 binds NCOA3/MED1/141495750 [CARM1].
- Estradiol-17beta activates GPER1.
- GPER1 activates GNAS.
- GNAS activates SRC and ADCY1 group (ADCY1, ADCY2, ADCY3, ADCY4, ADCY5, ADCY6, ADCY7, ADCY8, ADCY9).
- SRC activates MMP2.
- MMP2 activates HBEGF.
- HBEGF activates HBEGF.
- HBEGF activates EGFR.
- EGFR activates SHC1/SHC2/SHC4 and PIK3CA group (PIK3CA, PIK3CB, PIK3CD, PIK3R1, PIK3R2, PIK3R3).
- SHC1/SHC2/SHC4 activates GRB2.
- GRB2 activates SOS1/SOS2.
- SOS1/SOS2 activates HRAS/KRAS/NRAS.
- HRAS/KRAS/NRAS activates ARAF/BRAF/RAF1.
- ARAF/BRAF/RAF1 activates MAP2K1/MAP2K2/141522752 [MAP2K1] by phosphorylation.
- MAP2K1/MAP2K2/141522752 [MAP2K1] activates MAPK3/MAPK1 by phosphorylation.
- MAPK3/MAPK1 activates JUN and FOS by phosphorylation.
- PIK3CA group indirectly activates AKT1/AKT2/AKT3.
- AKT1/AKT2/AKT3 indirectly activates MTOR.
- MTOR activates RPS6KB1/RPS6KB2.
- RPS6KB1/RPS6KB2 activates NCOA3/MED1/141495750 [CARM1], ESR2 and FOS/JUN/SP1 by phosphorylation.
- NCOA3/MED1/141495750 [CARM1] binds FOS/JUN/SP1.
- ADCY1 group activates 3',5'-Cyclic AMP.
- 3',5'-Cyclic AMP activates PRKACA/PRKACB/141500013 [PKA].
- PRKACA/PRKACB/141500013 [PKA] inhibits ARAF/BRAF/RAF1 by phosphorylation.
- PRKACA/PRKACB/141500013 [PKA] activates ESR2, NCOA3/MED1/141495750 [CARM1], FOS/JUN/SP1 and RPS6KB1/RPS6KB2 by phosphorylation.
- ESR2 binds NCOR1.
- IGF1 activates IGF1R.
- IGF1R activates SHC1/SHC2/SHC4 and PIK3CA group.
- GPER1 binds PTK2 and SRC.
- PTK2 binds SRC.
- PTK2 activates PIK3CA group.
- Tamoxifen (INN) activates GPER1.
- ERBB2 activates SHC1/SHC2/SHC4 and PIK3CA group.
- NCOA3/MED1/141495750 [CARM1] binds SRC.
- SRC activates ESR2, NCOA3/MED1/141495750 [CARM1] and FOS/JUN/SP1 by phosphorylation.
- MAPK11 group (MAPK11, MAPK12, MAPK13, MAPK14) activates ESR2, NCOA3/MED1/141495750 [CARM1] and FOS/JUN/SP1 by phosphorylation.
- JAG1/JAG2 activates NOTCH1 group (NOTCH1, NOTCH2, NOTCH3, NOTCH4).
- BCL2 inhibits BAX and BAD.
- MAPK9/MAPK10/MAPK8 activates ESR2, NCOA3/MED1/141495750 [CARM1] and FOS/JUN/SP1 by phosphorylation.
- MDM2 inhibits TP53.
- TP53 activates CDKN1A and CDKN1B.
- CDKN1A inhibits CDK4.
- CDK4 inhibits RB1.
- RB1 inhibits E2F1/E2F2/E2F3.
- CDKN1B inhibits CDK4.
- CCND1 activates CDK4.
- DLL3/DLL4 activates NOTCH1 group.

Genes
- PIK3CA (141490744): phosphatidylinositol-4,5-bisphosphate 3-kinase catalytic subunit alpha/beta/delta [K00922; EC 2.7.1.153]
- PIK3CB (141507321): phosphatidylinositol-4,5-bisphosphate 3-kinase catalytic subunit alpha/beta/delta [K00922; EC 2.7.1.153]
- PIK3CD (141509177): phosphatidylinositol-4,5-bisphosphate 3-kinase catalytic subunit alpha/beta/delta [K00922; EC 2.7.1.153]
- MMP2 (141505455): matrix metalloproteinase-2 (gelatinase A) [K01398; EC 3.4.24.24]
- CDK4 (141515031): cyclin-dependent kinase 4 [K02089; EC 2.7.11.22]
- BAD (141518845): Bcl-2-antagonist of cell death [K02158]
- BAX (141509889): apoptosis regulator BAX [K02159]
- BCL2 (141500619): apoptosis regulator Bcl-2 [K02161]
- NOTCH1 (141505157): Notch 1 [K02599]
- PIK3R1 (141498262): phosphoinositide-3-kinase regulatory subunit alpha/beta/delta [K02649]
- PIK3R2 (141501125): phosphoinositide-3-kinase regulatory subunit alpha/beta/delta [K02649]
- PIK3R3 (141512534): phosphoinositide-3-kinase regulatory subunit alpha/beta/delta [K02649]
- HRAS (141518566): GTPase HRas [K02833]
- SOS1 (141500800): son of sevenless [K03099]
- SOS2 (141506565): son of sevenless [K03099]
- GPER1 (141498055): G-protein coupled estrogen receptor 1 [K04246]
- 141500013: protein kinase A [K04345; EC 2.7.11.11]
- PRKACA (141500440): protein kinase A [K04345; EC 2.7.11.11]
- PRKACB (141512685): protein kinase A [K04345; EC 2.7.11.11]
- EGFR (141496130): epidermal growth factor receptor [K04361; EC 2.7.10.1]
- GRB2 (141514095): growth factor receptor-bound protein 2 [K04364]
- BRAF (141492855): B-Raf proto-oncogene serine/threonine-protein kinase [K04365; EC 2.7.11.1]
- RAF1 (141496234): RAF proto-oncogene serine/threonine-protein kinase [K04366; EC 2.7.11.1]
- MAP2K1 (141521659): mitogen-activated protein kinase kinase 1 [K04368; EC 2.7.12.2]
- 141522752: mitogen-activated protein kinase kinase 1 [K04368; EC 2.7.12.2]
- MAP2K2 (141500645): mitogen-activated protein kinase kinase 2 [K04369; EC 2.7.12.2]
- MAPK3 (141495705): mitogen-activated protein kinase 1/3 [K04371; EC 2.7.11.24]
- MAPK1 (141502056): mitogen-activated protein kinase 1/3 [K04371; EC 2.7.11.24]
- FOS (141522331): proto-oncogene protein c-fos [K04379]
- MAPK9 (141505911): mitogen-activated protein kinase 8/9/10 (c-Jun N-terminal kinase) [K04440; EC 2.7.11.24]
- MAPK10 (141517534): mitogen-activated protein kinase 8/9/10 (c-Jun N-terminal kinase) [K04440; EC 2.7.11.24]
- MAPK8 (141521017): mitogen-activated protein kinase 8/9/10 (c-Jun N-terminal kinase) [K04440; EC 2.7.11.24]
- MAPK11 (141515526): p38 MAP kinase [K04441; EC 2.7.11.24]
- MAPK12 (141515527): p38 MAP kinase [K04441; EC 2.7.11.24]
- MAPK13 (141523336): p38 MAP kinase [K04441; EC 2.7.11.24]
- MAPK14 (141523339): p38 MAP kinase [K04441; EC 2.7.11.24]
- JUN (141512408): transcription factor AP-1 [K04448]
- TP53 (141514581): tumor protein p53 [K04451]
- AKT1 (141506437): RAC serine/threonine-protein kinase [K04456; EC 2.7.11.1]
- AKT2 (141509479): RAC serine/threonine-protein kinase [K04456; EC 2.7.11.1]
- AKT3 (141513246): RAC serine/threonine-protein kinase [K04456; EC 2.7.11.1]
- CCND1 (141518657): G1/S-specific cyclin-D1 [K04503]
- GNAS (141504944): guanine nucleotide-binding protein G(s) subunit alpha [K04632]
- NCOR1 (141488856): nuclear receptor co-repressor 1 [K04650]
- SP1 (141514743): transcription factor Sp1 [K04684]
- RPS6KB1 (141513591): ribosomal protein S6 kinase beta [K04688; EC 2.7.11.1]
- RPS6KB2 (141518686): ribosomal protein S6 kinase beta [K04688; EC 2.7.11.1]
- ERBB2 (141513829): receptor tyrosine-protein kinase erbB-2 [K05083; EC 2.7.10.1]
- IGF1R (141521535): insulin-like growth factor 1 receptor [K05087; EC 2.7.10.1]
- IGF1 (141515280): insulin-like growth factor 1 [K05459]
- SRC (141505773): tyrosine-protein kinase Src [K05704; EC 2.7.10.2]
- PTK2 (141499941): focal adhesion kinase 1 [K05725; EC 2.7.10.2]
- 141495750: type I protein arginine methyltransferase [K05931; EC 2.1.1.319]
- DLL3 (141508555): delta [K06051]
- DLL4 (141522051): delta [K06051]
- JAG1 (141504441): jagged-1 [K06052]
- SHC1 (141513493): SHC-transforming protein 1 [K06279]
- RB1 (141508468): retinoblastoma-associated protein [K06618]
- E2F3 (141502290): transcription factor E2F3 [K06620]
- CDKN1B (141493351): cyclin-dependent kinase inhibitor 1B [K06624]
- CDKN1A (141523321): cyclin-dependent kinase inhibitor 1A [K06625]
- MDM2 (141514928): E3 ubiquitin-protein ligase Mdm2 [K06643; EC 2.3.2.27]
- MTOR (141509153): serine/threonine-protein kinase mTOR [K07203; EC 2.7.11.1]
- KRAS (141493218): GTPase KRas [K07827]
- NRAS (141488434): GTPase NRas [K07828]
- ADCY1 (141496106): adenylate cyclase 1 [K08041; EC 4.6.1.1]
- ADCY2 (141496820): adenylate cyclase 2 [K08042; EC 4.6.1.1]
- ADCY3 (141504742): adenylate cyclase 3 [K08043; EC 4.6.1.1]
- ADCY4 (141521833): adenylate cyclase 4 [K08044; EC 4.6.1.1]
- ADCY5 (141507221): adenylate cyclase 5 [K08045; EC 4.6.1.1]
- ADCY6 (141514886): adenylate cyclase 6 [K08046; EC 4.6.1.1]
- ADCY7 (141505487): adenylate cyclase 7 [K08047; EC 4.6.1.1]
- ADCY8 (141499688): adenylate cyclase 8 [K08048; EC 4.6.1.1]
- ADCY9 (141495487): adenylate cyclase 9 [K08049; EC 4.6.1.1]
- HBEGF (141506262): heparin-binding EGF-like growth factor [K08523]
- ESR2 (141522495): estrogen receptor beta [K08551]
- ARAF (141497907): A-Raf proto-oncogene serine/threonine-protein kinase [K08845; EC 2.7.11.1]
- E2F2 (141508999): transcription factor E2F2 [K09389]
- NCOA3 (141504848): nuclear receptor coactivator 3 [K11256; EC 2.3.1.48]
- MED1 (141513840): mediator of RNA polymerase II transcription subunit 1 [K15144]
- SHC2 (141497632): SHC-transforming protein 2 [K17447]
- SHC4 (141521806): SHC-transforming protein 4 [K17449]
- E2F1 (141505884): transcription factor E2F1 [K17454]
- NOTCH2 (141488488): Notch 2 [K20994]
- NOTCH3 (141500811): Notch 3 [K20995]
- NOTCH4 (141523445): Notch 4 [K20996]
- JAG2 (141506586): jagged-2 [K21635]
